Hydrogen sulfide biosynthesis in Murinocardiopsis flavida

Class: Sulfur metabolism. Proteins placed by automatic annotation (unreviewed entries).

Sub-pathway: sulfite from sulfate
Step 2 of 3: adenylyl-sulfate kinase (EC 2.7.1.25). Genes: cysC (CLV63_10521, A0A2P8DMA5)
  adenosine 5'-phosphosulfate + ATP = 3'-phosphoadenylyl sulfate + ADP + H(+) [RHEA:24152]
